# GSMUA_Achr5G10250_001 targets (part 11 of 11)

Organism: Musa acuminata
Source: PlantRegMap
Method: promoter scan with the factor's binding motif, no further support

Genes with the motif in their promoter, continued:
GSMUA_Achr11G09610_001, GSMUA_Achr6G26300_001, GSMUA_Achr8G24260_001, GSMUA_Achr7G24070_001, GSMUA_Achr10G19830_001, GSMUA_Achr1G02770_001, GSMUA_Achr3G28240_001, GSMUA_Achr9G28440_001, GSMUA_Achr1G26730_001, GSMUA_Achr4G01310_001, GSMUA_Achr1G22600_001, GSMUA_Achr11G01650_001, GSMUA_Achr2G22180_001, GSMUA_Achr6G07100_001, GSMUA_Achr11G06610_001, GSMUA_Achr3G06600_001, GSMUA_Achr7G18990_001, GSMUA_Achr6G21980_001, GSMUA_Achr11G07010_001, GSMUA_Achr3G16950_001, GSMUA_Achr6G00440_001, GSMUA_Achr6G09280_001, GSMUA_Achr4G04570_001, GSMUA_Achr3G27970_001, GSMUA_Achr4G24070_001,
GSMUA_Achr9G10480_001, GSMUA_Achr4G07210_001, GSMUA_Achr11G16110_001, GSMUA_Achr1G24340_001, GSMUA_Achr4G30380_001, GSMUA_Achr11G20760_001, GSMUA_Achr11G26030_001, GSMUA_Achr4G18730_001, GSMUA_AchrUn_randomG22720_001, GSMUA_Achr4G28850_001, GSMUA_AchrUn_randomG23840_001, GSMUA_Achr5G12790_001, GSMUA_Achr8G23470_001, GSMUA_Achr5G13500_001, GSMUA_Achr9G02260_001, GSMUA_Achr6G34400_001, GSMUA_AchrUn_randomG17370_001, GSMUA_Achr6G25090_001, GSMUA_Achr2G22770_001, GSMUA_Achr7G01680_001, GSMUA_Achr1G14740_001, GSMUA_Achr8G28100_001, GSMUA_Achr1G06830_001, GSMUA_Achr11G23870_001, GSMUA_Achr8G12400_001,
GSMUA_Achr1G05410_001, GSMUA_Achr5G22040_001, GSMUA_Achr1G20980_001, GSMUA_Achr6G17270_001, GSMUA_Achr10G05780_001, GSMUA_Achr2G12500_001, GSMUA_Achr5G08170_001, GSMUA_Achr7G12950_001, GSMUA_Achr6G12560_001, GSMUA_Achr9G26280_001, GSMUA_Achr7G26480_001, GSMUA_AchrUn_randomG20840_001, GSMUA_Achr6G05720_001, GSMUA_Achr4G29020_001, GSMUA_Achr3G14030_001, GSMUA_Achr9G07430_001, GSMUA_Achr6G07760_001, GSMUA_Achr8G12430_001, GSMUA_Achr7G21880_001, GSMUA_Achr1G15020_001, GSMUA_Achr4G12710_001, GSMUA_Achr6G20360_001, GSMUA_AchrUn_randomG09350_001, GSMUA_Achr7G01530_001, GSMUA_Achr7G03810_001,
GSMUA_Achr9G02180_001, GSMUA_Achr11G01050_001, GSMUA_Achr2G17100_001, GSMUA_AchrUn_randomG24102_001, GSMUA_Achr9G24100_001, GSMUA_Achr3G12880_001, GSMUA_Achr5G14302_001, GSMUA_Achr4G22980_001, GSMUA_Achr10G29920_001, GSMUA_Achr6G33510_001, GSMUA_Achr6G04700_001, GSMUA_Achr4G20930_001, GSMUA_Achr3G06140_001, GSMUA_Achr11G15160_001, GSMUA_Achr9G07050_001, GSMUA_Achr10G02970_001, GSMUA_Achr9G11140_001, GSMUA_Achr7G08370_001, GSMUA_Achr3G07810_001, GSMUA_Achr4G33390_001, GSMUA_Achr11G12890_001, GSMUA_Achr8G20610_001, GSMUA_Achr11G25100_001, GSMUA_Achr7G00960_001, GSMUA_Achr8G03870_001,
GSMUA_Achr1G27410_001, GSMUA_Achr1G24410_001, GSMUA_Achr8G00910_001, GSMUA_Achr3G32350_001, GSMUA_Achr9G13302_001, GSMUA_Achr8G25610_001, GSMUA_Achr10G14570_001, GSMUA_Achr3G25980_001, GSMUA_Achr10G30790_001, GSMUA_Achr9G08380_001, GSMUA_Achr3G26490_001, GSMUA_Achr2G07400_001, GSMUA_Achr8G00350_001, GSMUA_Achr5G29230_001, GSMUA_Achr3G19710_001, GSMUA_Achr3G21560_001, GSMUA_Achr1G24770_001, GSMUA_Achr5G20910_001, GSMUA_Achr2G11110_001, GSMUA_Achr4G20850_001, GSMUA_Achr7G18480_001, GSMUA_Achr9G15200_001, GSMUA_Achr3G13170_001, GSMUA_Achr11G14220_001, GSMUA_Achr7G11770_001,
GSMUA_Achr6G25830_001, GSMUA_Achr8G30770_001, GSMUA_Achr6G16820_001, GSMUA_Achr7G20800_001, GSMUA_AchrUn_randomG22250_001, GSMUA_Achr6G24560_001, GSMUA_Achr4G11270_001, GSMUA_Achr3G09430_001, GSMUA_Achr5G20520_001, GSMUA_Achr3G22570_001, GSMUA_Achr4G29990_001, GSMUA_Achr5G19550_001, GSMUA_Achr3G29100_001, GSMUA_Achr5G13210_001, GSMUA_Achr11G13580_001, GSMUA_Achr8G30370_001, GSMUA_Achr4G26100_001, GSMUA_Achr8G25020_001, GSMUA_Achr6G25560_001, GSMUA_AchrUn_randomG16640_001, GSMUA_Achr5G20730_001, GSMUA_Achr4G16990_001, GSMUA_Achr8G08510_001, GSMUA_AchrUn_randomG01940_001, GSMUA_Achr5G21330_001,
GSMUA_Achr2G06520_001, GSMUA_Achr7G06840_001, GSMUA_AchrUn_randomG01380_001, GSMUA_Achr3G15860_001, GSMUA_Achr2G21180_001, GSMUA_Achr5G15192_001, GSMUA_Achr5G22872_001, GSMUA_Achr6G14270_001, GSMUA_Achr7G11410_001, GSMUA_Achr2G03580_001, GSMUA_Achr8G01310_001, GSMUA_Achr3G20720_001, GSMUA_Achr6G18940_001, GSMUA_AchrUn_randomG28260_001, GSMUA_Achr6G02200_001, GSMUA_Achr9G03710_001, GSMUA_Achr11G07730_001, GSMUA_Achr3G14410_001, GSMUA_Achr8G20620_001, GSMUA_Achr4G21740_001, GSMUA_Achr11G09170_001, GSMUA_Achr6G06020_001, GSMUA_Achr6G12530_001, GSMUA_Achr11G08500_001, GSMUA_Achr7G08400_001,
GSMUA_Achr10G00810_001, GSMUA_AchrUn_randomG24800_001, GSMUA_Achr6G06350_001, GSMUA_Achr2G00810_001, GSMUA_Achr11G11270_001, GSMUA_Achr7G10170_001, GSMUA_Achr1G24820_001, GSMUA_Achr4G10360_001, GSMUA_Achr1G05630_001, GSMUA_Achr11G03210_001, GSMUA_Achr3G29670_001, GSMUA_Achr6G32700_001, GSMUA_AchrUn_randomG23120_001, GSMUA_Achr10G01170_001, GSMUA_Achr9G08990_001, GSMUA_Achr1G26370_001, GSMUA_Achr2G09640_001, GSMUA_Achr6G22390_001, GSMUA_Achr1G19250_001, GSMUA_Achr8G02040_001, GSMUA_Achr7G10510_001, GSMUA_Achr4G20312_001, GSMUA_Achr9G05600_001, GSMUA_Achr1G04680_001, GSMUA_Achr3G25690_001,
GSMUA_Achr9G06440_001, GSMUA_Achr5G09500_001, GSMUA_Achr7G17090_001, GSMUA_Achr3G15240_001, GSMUA_Achr3G16150_001, GSMUA_Achr9G23170_001, GSMUA_Achr5G05520_001, GSMUA_Achr6G05900_001, GSMUA_Achr6G10110_001, GSMUA_Achr2G09270_001, GSMUA_Achr2G20660_001, GSMUA_Achr1G01480_001, GSMUA_Achr11G00180_001, GSMUA_Achr1G01000_001, GSMUA_Achr8G33820_001, GSMUA_Achr8G16700_001, GSMUA_Achr10G16560_001, GSMUA_Achr10G03000_001, GSMUA_Achr9G20310_001, GSMUA_Achr6G19610_001, GSMUA_Achr5G23960_001, GSMUA_Achr3G12710_001, GSMUA_Achr4G06870_001, GSMUA_Achr2G14710_001, GSMUA_Achr8G09180_001,
GSMUA_Achr11G19452_001, GSMUA_Achr9G10610_001, GSMUA_Achr6G21820_001, GSMUA_Achr11G15850_001, GSMUA_Achr10G11650_001, GSMUA_Achr9G01116_001, GSMUA_Achr9G07960_001, GSMUA_Achr9G15470_001, GSMUA_AchrUn_randomG17330_001, GSMUA_Achr11G25200_001, GSMUA_Achr11G05590_001, GSMUA_Achr4G05250_001, GSMUA_Achr9G21840_001, GSMUA_Achr5G15540_001, GSMUA_Achr10G11820_001, GSMUA_Achr7G10060_001, GSMUA_Achr10G20850_001, GSMUA_Achr2G17390_001, GSMUA_Achr6G01340_001, GSMUA_Achr9G27610_001, GSMUA_Achr10G00600_001, GSMUA_AchrUn_randomG10220_001, GSMUA_AchrUn_randomG27140_001, GSMUA_Achr3G07920_001, GSMUA_AchrUn_randomG08260_001,
GSMUA_Achr5G07640_001, GSMUA_AchrUn_randomG14770_001, GSMUA_Achr5G14160_001, GSMUA_Achr7G24040_001, GSMUA_Achr4G24660_001, GSMUA_Achr1G05420_001, GSMUA_Achr7G18070_001, GSMUA_Achr10G27890_001, GSMUA_Achr1G04030_001, GSMUA_Achr7G10650_001, GSMUA_Achr11G08730_001, GSMUA_Achr9G03190_001, GSMUA_AchrUn_randomG13800_001, GSMUA_Achr3G19580_001, GSMUA_Achr3G17680_001, GSMUA_Achr10G05700_001, GSMUA_Achr6G01420_001, GSMUA_Achr11G19620_001, GSMUA_Achr6G13270_001, GSMUA_Achr2G05093_001, GSMUA_Achr11G01400_001, GSMUA_AchrUn_randomG04770_001, GSMUA_AchrUn_randomG09530_001, GSMUA_Achr3G20270_001, GSMUA_Achr11G09220_001,
GSMUA_Achr1G12000_001, GSMUA_Achr6G05682_001, GSMUA_Achr5G13470_001, GSMUA_AchrUn_randomG16410_001, GSMUA_Achr8G27330_001, GSMUA_Achr8G12040_001, GSMUA_Achr6G14890_001, GSMUA_Achr8G07870_001, GSMUA_Achr10G25880_001, GSMUA_Achr8G19410_001, GSMUA_Achr3G14240_001, GSMUA_Achr5G13220_001, GSMUA_Achr7G02850_001, GSMUA_AchrUn_randomG23970_001, GSMUA_Achr2G07120_001, GSMUA_Achr10G26310_001, GSMUA_Achr5G16200_001, GSMUA_Achr3G31990_001, GSMUA_Achr2G21700_001, GSMUA_Achr3G18520_001, GSMUA_Achr8G08080_001, GSMUA_Achr9G04270_001, GSMUA_Achr4G17940_001, GSMUA_Achr6G17110_001, GSMUA_Achr9G26990_001,
GSMUA_AchrUn_randomG14563_001, GSMUA_Achr6G02240_001, GSMUA_Achr5G15290_001, GSMUA_Achr8G17690_001, GSMUA_Achr3G09130_001, GSMUA_Achr3G16930_001, GSMUA_Achr10G19650_001, GSMUA_Achr10G03350_001, GSMUA_Achr7G23520_001, GSMUA_Achr6G25540_001, GSMUA_Achr2G11980_001, GSMUA_Achr8G04370_001, GSMUA_Achr8G32880_001, GSMUA_Achr1G22140_001, GSMUA_Achr11G04290_001, GSMUA_Achr8G23390_001, GSMUA_Achr11G24400_001, GSMUA_Achr11G11850_001, GSMUA_Achr10G08310_001, GSMUA_AchrUn_randomG12390_001, GSMUA_Achr10G30260_001, GSMUA_Achr4G21640_001, GSMUA_Achr7G09230_001, GSMUA_Achr10G14720_001, GSMUA_Achr6G16450_001,
GSMUA_Achr4G20460_001, GSMUA_Achr7G16460_001, GSMUA_Achr10G24570_001, GSMUA_Achr11G10230_001, GSMUA_Achr11G00470_001, GSMUA_Achr11G00350_001, GSMUA_Achr2G03460_001, GSMUA_AchrUn_randomG01610_001, GSMUA_Achr11G26380_001, GSMUA_AchrUn_randomG14830_001, GSMUA_Achr4G02280_001, GSMUA_Achr3G13900_001, GSMUA_Achr5G12230_001, GSMUA_Achr8G29580_001, GSMUA_Achr3G06390_001, GSMUA_Achr8G13370_001, GSMUA_Achr10G05610_001, GSMUA_Achr8G14940_001, GSMUA_Achr5G13400_001, GSMUA_Achr9G24580_001, GSMUA_Achr4G29730_001, GSMUA_Achr10G00640_001, GSMUA_Achr8G29640_001, GSMUA_Achr3G30850_001, GSMUA_Achr8G14690_001,
GSMUA_Achr7G13760_001, GSMUA_Achr1G04950_001, GSMUA_Achr4G15240_001, GSMUA_Achr1G26470_001, GSMUA_Achr7G03370_001, GSMUA_AchrUn_randomG11062_001, GSMUA_Achr3G31320_001, GSMUA_Achr9G17010_001, GSMUA_Achr8G03420_001, GSMUA_Achr6G32030_001, GSMUA_Achr7G02530_001, GSMUA_Achr3G13380_001, GSMUA_AchrUn_randomG24390_001, GSMUA_Achr8G08620_001, GSMUA_Achr4G09250_001, GSMUA_Achr9G17240_001, GSMUA_Achr3G02150_001, GSMUA_Achr4G04590_001, GSMUA_Achr7G14250_001, GSMUA_Achr11G17040_001, GSMUA_Achr8G31890_001, GSMUA_AchrUn_randomG22650_001, GSMUA_Achr6G24500_001, GSMUA_Achr10G15550_001, GSMUA_Achr2G03680_001,
GSMUA_Achr8G22600_001, GSMUA_Achr7G14550_001, GSMUA_Achr5G29070_001, GSMUA_Achr9G22040_001, GSMUA_Achr5G11540_001, GSMUA_Achr10G04710_001, GSMUA_Achr4G07030_001, GSMUA_Achr9G05420_001, GSMUA_Achr6G34230_001, GSMUA_Achr4G08392_001, GSMUA_AchrUn_randomG17660_001, GSMUA_Achr2G14780_001, GSMUA_Achr6G12740_001, GSMUA_Achr10G19290_001, GSMUA_Achr11G09150_001, GSMUA_Achr1G24870_001, GSMUA_Achr3G11192_001, GSMUA_Achr10G04050_001, GSMUA_Achr7G12980_001, GSMUA_Achr2G02760_001, GSMUA_AchrUn_randomG24113_001, GSMUA_Achr7G21200_001, GSMUA_Achr9G12410_001, GSMUA_Achr2G22300_001, GSMUA_Achr6G21210_001,
GSMUA_Achr10G27030_001, GSMUA_Achr11G09180_001, GSMUA_Achr7G16890_001, GSMUA_Achr9G30510_001, GSMUA_Achr10G28630_001, GSMUA_AchrUn_randomG17830_001, GSMUA_Achr11G12360_001, GSMUA_Achr7G20650_001, GSMUA_Achr1G27470_001, GSMUA_Achr4G00360_001, GSMUA_Achr6G05710_001, GSMUA_AchrUn_randomG20622_001, GSMUA_Achr5G09160_001, GSMUA_Achr3G12040_001, GSMUA_Achr8G21460_001, GSMUA_Achr3G26150_001, GSMUA_Achr8G27410_001, GSMUA_Achr3G15480_001, GSMUA_Achr2G10410_001, GSMUA_Achr2G20630_001, GSMUA_Achr2G19930_001, GSMUA_Achr9G28670_001, GSMUA_Achr10G08630_001, GSMUA_Achr9G17860_001, GSMUA_Achr3G31160_001,
GSMUA_Achr4G31020_001, GSMUA_Achr11G08070_001, GSMUA_Achr9G08090_001, GSMUA_Achr3G04700_001, GSMUA_Achr7G20020_001, GSMUA_Achr9G25220_001, GSMUA_Achr9G14740_001, GSMUA_Achr3G01830_001, GSMUA_Achr9G12100_001, GSMUA_Achr6G35122_001, GSMUA_Achr6G31310_001, GSMUA_Achr5G18370_001, GSMUA_Achr10G21120_001, GSMUA_Achr8G18960_001, GSMUA_Achr11G01390_001, GSMUA_Achr2G12620_001, GSMUA_Achr11G06330_001, GSMUA_Achr10G00180_001, GSMUA_Achr7G04502_001, GSMUA_Achr4G13960_001, GSMUA_Achr2G02170_001, GSMUA_Achr8G06090_001, GSMUA_Achr3G07840_001, GSMUA_Achr4G02790_001, GSMUA_Achr6G22480_001,
GSMUA_Achr10G03440_001, GSMUA_Achr6G13680_001, GSMUA_AchrUn_randomG06350_001, GSMUA_Achr3G00620_001, GSMUA_Achr1G05770_001, GSMUA_Achr6G26750_001, GSMUA_Achr1G00800_001, GSMUA_Achr9G04970_001, GSMUA_Achr10G25370_001, GSMUA_Achr8G14490_001, GSMUA_Achr1G26800_001, GSMUA_Achr3G32010_001, GSMUA_Achr3G30450_001, GSMUA_Achr10G17320_001, GSMUA_Achr9G30950_001, GSMUA_Achr10G24530_001, GSMUA_Achr4G00690_001, GSMUA_Achr1G09730_001, GSMUA_Achr3G26910_001, GSMUA_Achr4G25700_001, GSMUA_Achr2G13050_001, GSMUA_Achr2G17960_001, GSMUA_Achr7G06870_001, GSMUA_Achr6G21500_001, GSMUA_Achr6G36350_001,
GSMUA_Achr3G07540_001, GSMUA_Achr7G25320_001, GSMUA_Achr5G12440_001, GSMUA_Achr10G25170_001, GSMUA_Achr5G13200_001, GSMUA_Achr6G15020_001, GSMUA_AchrUn_randomG19260_001, GSMUA_Achr2G13092_001, GSMUA_Achr10G22770_001, GSMUA_Achr8G01040_001, GSMUA_Achr8G20980_001, GSMUA_Achr7G16310_001, GSMUA_Achr8G03630_001, GSMUA_Achr5G04590_001, GSMUA_Achr8G27670_001, GSMUA_Achr10G04630_001, GSMUA_Achr6G22890_001, GSMUA_Achr11G26720_001, GSMUA_AchrUn_randomG14330_001, GSMUA_AchrUn_randomG05560_001, GSMUA_Achr11G19290_001, GSMUA_Achr6G11930_001, GSMUA_Achr6G00800_001, GSMUA_Achr5G14252_001, GSMUA_Achr1G26050_001,
GSMUA_Achr1G23510_001, GSMUA_Achr6G17580_001, GSMUA_Achr9G18850_001, GSMUA_Achr3G01770_001, GSMUA_AchrUn_randomG07540_001, GSMUA_Achr3G06670_001, GSMUA_Achr6G08580_001, GSMUA_Achr5G18100_001, GSMUA_Achr3G18430_001, GSMUA_Achr9G04950_001, GSMUA_Achr5G17550_001, GSMUA_Achr6G17030_001, GSMUA_Achr9G18780_001, GSMUA_Achr6G11960_001, GSMUA_Achr9G08940_001, GSMUA_Achr6G35123_001, GSMUA_Achr9G21210_001, GSMUA_Achr2G09910_001, GSMUA_Achr5G16720_001, GSMUA_Achr2G11880_001, GSMUA_Achr9G29330_001, GSMUA_Achr1G24680_001, GSMUA_Achr10G26090_001, GSMUA_Achr1G13630_001, GSMUA_Achr9G06170_001,
GSMUA_Achr4G15180_001, GSMUA_Achr10G05890_001, GSMUA_Achr5G19370_001, GSMUA_Achr3G23620_001, GSMUA_Achr8G28500_001, GSMUA_Achr1G07340_001, GSMUA_Achr1G02740_001, GSMUA_Achr5G09640_001, GSMUA_Achr10G10070_001, GSMUA_Achr5G23750_001, GSMUA_Achr10G21130_001, GSMUA_Achr3G25290_001, GSMUA_Achr5G14700_001, GSMUA_Achr8G11850_001, GSMUA_Achr11G11170_001, GSMUA_Achr9G14140_001, GSMUA_Achr7G26280_001, GSMUA_Achr7G01630_001, GSMUA_Achr3G00900_001, GSMUA_Achr9G26070_001, GSMUA_Achr5G08790_001, GSMUA_Achr7G08090_001, GSMUA_AchrUn_randomG10530_001, GSMUA_Achr4G10020_001, GSMUA_Achr3G14970_001,
GSMUA_Achr11G10070_001, GSMUA_Achr10G17490_001, GSMUA_Achr7G19450_001, GSMUA_Achr9G15650_001, GSMUA_Achr10G02680_001, GSMUA_Achr1G01500_001, GSMUA_Achr3G16030_001, GSMUA_Achr1G26062_001, GSMUA_Achr4G29450_001, GSMUA_Achr3G32460_001, GSMUA_Achr9G23320_001, GSMUA_Achr3G16160_001, GSMUA_Achr9G19560_001, GSMUA_Achr7G02380_001, GSMUA_Achr7G17910_001, GSMUA_Achr5G04870_001, GSMUA_Achr1G24860_001, GSMUA_Achr9G12540_001, GSMUA_Achr8G29472_001, GSMUA_Achr9G18900_001, GSMUA_Achr9G15570_001, GSMUA_Achr7G26680_001, GSMUA_Achr3G23430_001, GSMUA_AchrUn_randomG16820_001, GSMUA_Achr3G25510_001,
GSMUA_Achr10G29010_001, GSMUA_Achr5G11400_001, GSMUA_Achr2G02900_001, GSMUA_Achr10G21900_001, GSMUA_Achr10G02250_001, GSMUA_Achr6G01010_001, GSMUA_Achr7G10420_001, GSMUA_Achr5G03120_001, GSMUA_Achr6G29590_001, GSMUA_Achr5G23240_001, GSMUA_Achr1G09010_001, GSMUA_Achr7G09440_001, GSMUA_AchrUn_randomG17400_001, GSMUA_Achr10G01670_001, GSMUA_Achr11G03640_001, GSMUA_Achr11G18060_001, GSMUA_Achr3G11420_001, GSMUA_AchrUn_randomG11260_001, GSMUA_Achr4G14820_001, GSMUA_Achr1G05170_001, GSMUA_Achr4G25890_001, GSMUA_Achr7G23080_001, GSMUA_Achr5G17620_001, GSMUA_Achr1G10430_001, GSMUA_Achr6G18440_001,
GSMUA_Achr6G15652_001, GSMUA_AchrUn_randomG11570_001, GSMUA_Achr3G03630_001, GSMUA_Achr4G31160_001, GSMUA_Achr6G07090_001, GSMUA_Achr1G07190_001, GSMUA_Achr9G08040_001, GSMUA_Achr9G26260_001, GSMUA_Achr6G12850_001, GSMUA_AchrUn_randomG26520_001, GSMUA_Achr1G23550_001, GSMUA_Achr3G06510_001, GSMUA_Achr8G11940_001, GSMUA_Achr4G19920_001, GSMUA_Achr6G30900_001, GSMUA_Achr7G09730_001, GSMUA_Achr4G08460_001, GSMUA_Achr10G27680_001, GSMUA_Achr4G29400_001, GSMUA_Achr8G26140_001, GSMUA_Achr2G07740_001, GSMUA_Achr4G06130_001, GSMUA_Achr4G16900_001, GSMUA_Achr4G05240_001, GSMUA_AchrUn_randomG24670_001,
GSMUA_Achr10G06430_001, GSMUA_Achr10G02400_001, GSMUA_Achr11G08170_001, GSMUA_Achr5G29650_001, GSMUA_Achr6G16880_001, GSMUA_Achr7G22200_001, GSMUA_Achr11G07180_001, GSMUA_Achr11G23090_001, GSMUA_Achr4G01540_001, GSMUA_Achr3G26080_001, GSMUA_AchrUn_randomG04090_001, GSMUA_Achr2G10740_001, GSMUA_Achr2G06360_001, GSMUA_Achr9G25110_001, GSMUA_Achr8G16970_001, GSMUA_Achr7G01280_001, GSMUA_Achr1G23440_001, GSMUA_Achr5G23870_001, GSMUA_Achr11G19700_001, GSMUA_Achr9G27510_001, GSMUA_Achr5G25270_001, GSMUA_Achr4G15950_001, GSMUA_Achr7G16490_001, GSMUA_Achr4G13350_001, GSMUA_Achr3G29550_001,
GSMUA_Achr4G21920_001, GSMUA_Achr3G03290_001, GSMUA_Achr2G00770_001, GSMUA_Achr9G26830_001, GSMUA_Achr4G20560_001, GSMUA_Achr6G00460_001, GSMUA_Achr6G36730_001, GSMUA_Achr2G22090_001, GSMUA_Achr6G07910_001, GSMUA_Achr8G06470_001, GSMUA_Achr5G20350_001, GSMUA_Achr6G01820_001, GSMUA_Achr11G21440_001, GSMUA_Achr9G23980_001, GSMUA_Achr3G09410_001, GSMUA_Achr8G20800_001, GSMUA_Achr6G35610_001, GSMUA_Achr4G33512_001, GSMUA_Achr8G23880_001, GSMUA_Achr10G03660_001, GSMUA_Achr11G03740_001, GSMUA_AchrUn_randomG27550_001, GSMUA_Achr11G07200_001, GSMUA_Achr10G27420_001, GSMUA_AchrUn_randomG25990_001,
GSMUA_Achr9G18330_001, GSMUA_Achr9G10642_001, GSMUA_Achr3G04960_001, GSMUA_Achr6G10750_001, GSMUA_Achr6G02720_001, GSMUA_Achr9G16130_001, GSMUA_Achr2G13200_001, GSMUA_Achr11G16610_001, GSMUA_Achr5G26640_001, GSMUA_Achr4G18520_001, GSMUA_Achr2G22380_001, GSMUA_Achr3G26470_001, GSMUA_Achr10G11280_001, GSMUA_Achr1G18560_001, GSMUA_Achr9G22670_001, GSMUA_Achr2G03510_001, GSMUA_Achr9G24030_001, GSMUA_Achr6G23680_001, GSMUA_Achr4G26980_001, GSMUA_Achr10G02100_001, GSMUA_AchrUn_randomG07140_001, GSMUA_Achr9G06280_001, GSMUA_Achr5G13160_001, GSMUA_Achr2G13740_001, GSMUA_Achr3G11320_001,
GSMUA_Achr2G08240_001, GSMUA_Achr10G10390_001, GSMUA_Achr3G00220_001, GSMUA_Achr3G03130_001, GSMUA_Achr6G30810_001, GSMUA_Achr7G21400_001, GSMUA_Achr7G24490_001, GSMUA_Achr7G19640_001, GSMUA_Achr2G04570_001, GSMUA_Achr6G16720_001, GSMUA_Achr1G15980_001, GSMUA_Achr3G03920_001, GSMUA_Achr3G26650_001, GSMUA_AchrUn_randomG02720_001, GSMUA_Achr4G25630_001, GSMUA_Achr2G09080_001, GSMUA_Achr8G16400_001, GSMUA_Achr10G03010_001, GSMUA_Achr7G11900_001, GSMUA_Achr11G22370_001, GSMUA_Achr7G19930_001, GSMUA_Achr11G22020_001, GSMUA_Achr9G23970_001, GSMUA_Achr4G33540_001, GSMUA_Achr4G30970_001,
GSMUA_Achr5G15160_001, GSMUA_Achr9G11540_001, GSMUA_Achr9G24570_001, GSMUA_Achr8G25720_001, GSMUA_Achr3G31770_001, GSMUA_Achr5G25110_001, GSMUA_Achr3G27430_001, GSMUA_AchrUn_randomG08190_001, GSMUA_AchrUn_randomG00380_001, GSMUA_Achr9G04400_001, GSMUA_Achr4G32240_001, GSMUA_Achr5G22210_001, GSMUA_AchrUn_randomG03480_001, GSMUA_Achr11G23470_001, GSMUA_Achr8G02070_001, GSMUA_Achr11G18310_001, GSMUA_Achr11G04040_001, GSMUA_Achr4G11810_001, GSMUA_Achr3G23090_001, GSMUA_Achr8G03410_001, GSMUA_Achr5G05410_001, GSMUA_Achr1G16060_001, GSMUA_Achr3G07890_001, GSMUA_Achr9G07860_001, GSMUA_Achr8G28430_001,
GSMUA_Achr10G02290_001, GSMUA_Achr6G35124_001, GSMUA_Achr1G01770_001, GSMUA_Achr9G25600_001, GSMUA_Achr10G19310_001, GSMUA_Achr6G11510_001, GSMUA_Achr10G27950_001, GSMUA_Achr10G17580_001, GSMUA_Achr10G05300_001, GSMUA_Achr10G30900_001, GSMUA_Achr8G28670_001, GSMUA_Achr11G17380_001, GSMUA_Achr5G27990_001, GSMUA_Achr4G07540_001, GSMUA_Achr6G32100_001, GSMUA_Achr11G18020_001, GSMUA_Achr10G08020_001, GSMUA_Achr6G21390_001, GSMUA_Achr3G02610_001, GSMUA_Achr9G23910_001, GSMUA_Achr6G04750_001, GSMUA_Achr2G20120_001, GSMUA_Achr7G24080_001, GSMUA_Achr4G31880_001, GSMUA_Achr9G19130_001,
GSMUA_Achr7G00840_001, GSMUA_Achr6G12420_001, GSMUA_Achr1G23790_001, GSMUA_Achr5G10550_001, GSMUA_Achr2G13440_001, GSMUA_Achr5G05780_001, GSMUA_Achr6G11880_001, GSMUA_Achr7G03270_001, GSMUA_Achr8G22330_001, GSMUA_Achr3G30910_001, GSMUA_Achr3G16780_001, GSMUA_Achr9G20900_001, GSMUA_Achr11G13390_001, GSMUA_Achr7G22892_001, GSMUA_Achr6G02270_001, GSMUA_Achr8G34470_001, GSMUA_Achr7G10530_001, GSMUA_Achr9G02950_001, GSMUA_Achr6G16260_001, GSMUA_Achr6G27090_001, GSMUA_Achr11G07890_001, GSMUA_Achr10G28660_001, GSMUA_Achr4G21170_001, GSMUA_Achr4G28550_001, GSMUA_Achr10G13780_001,
GSMUA_Achr10G16450_001, GSMUA_Achr5G14380_001, GSMUA_Achr6G19890_001, GSMUA_Achr4G32850_001, GSMUA_Achr5G02380_001, GSMUA_Achr11G02190_001, GSMUA_Achr3G02690_001, GSMUA_Achr11G17620_001, GSMUA_Achr2G18810_001, GSMUA_Achr4G22260_001, GSMUA_Achr7G05440_001, GSMUA_Achr3G21540_001, GSMUA_Achr1G08110_001, GSMUA_Achr8G08180_001, GSMUA_Achr7G24450_001, GSMUA_Achr3G22460_001, GSMUA_Achr5G24440_001, GSMUA_Achr7G13370_001, GSMUA_Achr8G24042_001, GSMUA_Achr4G12250_001, GSMUA_Achr6G21150_001, GSMUA_Achr4G30110_001, GSMUA_Achr5G28110_001, GSMUA_Achr7G11350_001, GSMUA_Achr8G02920_001,
GSMUA_Achr7G06370_001, GSMUA_Achr3G03400_001, GSMUA_Achr1G04400_001, GSMUA_Achr5G10530_001, GSMUA_Achr5G13520_001, GSMUA_Achr7G27640_001, GSMUA_Achr9G25710_001, GSMUA_Achr3G13570_001, GSMUA_Achr1G05400_001, GSMUA_Achr4G22310_001, GSMUA_AchrUn_randomG21230_001, GSMUA_Achr3G08330_001, GSMUA_Achr11G23350_001, GSMUA_Achr4G27640_001, GSMUA_Achr8G22140_001, GSMUA_Achr8G05590_001, GSMUA_Achr4G14560_001, GSMUA_Achr4G31000_001, GSMUA_Achr5G00230_001, GSMUA_Achr6G32660_001, GSMUA_Achr5G12260_001, GSMUA_Achr5G09630_001, GSMUA_Achr1G28320_001, GSMUA_Achr5G25260_001, GSMUA_Achr5G11920_001,
GSMUA_Achr5G05640_001, GSMUA_Achr5G18580_001, GSMUA_Achr11G20380_001, GSMUA_Achr11G25890_001, GSMUA_AchrUn_randomG03530_001, GSMUA_Achr9G05960_001, GSMUA_Achr6G35530_001, GSMUA_Achr7G16540_001, GSMUA_Achr9G11450_001, GSMUA_Achr9G22490_001, GSMUA_Achr7G12410_001, GSMUA_Achr3G28270_001, GSMUA_Achr6G14230_001, GSMUA_AchrUn_randomG18930_001, GSMUA_Achr8G05700_001, GSMUA_Achr1G16440_001, GSMUA_Achr4G02970_001, GSMUA_Achr10G08200_001, GSMUA_Achr11G04020_001, GSMUA_Achr10G26480_001, GSMUA_Achr9G17120_001, GSMUA_Achr4G04650_001, GSMUA_Achr2G14330_001, GSMUA_Achr5G08160_001, GSMUA_Achr11G10470_001,
GSMUA_Achr2G02000_001, GSMUA_Achr8G32240_001, GSMUA_Achr8G13920_001, GSMUA_Achr6G20420_001, GSMUA_Achr3G08370_001, GSMUA_Achr5G26220_001, GSMUA_Achr1G07700_001, GSMUA_Achr3G11620_001, GSMUA_Achr2G13320_001, GSMUA_Achr8G30140_001, GSMUA_Achr4G23070_001, GSMUA_Achr9G14850_001, GSMUA_Achr2G15430_001, GSMUA_Achr4G16800_001, GSMUA_Achr5G16760_001, GSMUA_Achr2G07620_001, GSMUA_Achr1G23270_001, GSMUA_Achr6G19600_001, GSMUA_Achr2G06690_001, GSMUA_Achr10G13890_001, GSMUA_Achr2G14980_001, GSMUA_Achr3G17490_001, GSMUA_Achr4G17580_001, GSMUA_Achr8G12810_001, GSMUA_Achr3G18230_001,
GSMUA_Achr4G09170_001, GSMUA_Achr1G12440_001, GSMUA_Achr8G12120_001, GSMUA_Achr10G20540_001, GSMUA_Achr5G07210_001, GSMUA_Achr11G10120_001, GSMUA_Achr5G23930_001, GSMUA_Achr7G01520_001, GSMUA_Achr6G06560_001, GSMUA_Achr7G01720_001, GSMUA_Achr11G21930_001, GSMUA_Achr9G09180_001, GSMUA_Achr1G04410_001, GSMUA_Achr1G00890_001, GSMUA_Achr4G33400_001, GSMUA_Achr9G01010_001, GSMUA_Achr8G11080_001, GSMUA_AchrUn_randomG14690_001, GSMUA_AchrUn_randomG24550_001, GSMUA_AchrUn_randomG14910_001, GSMUA_Achr8G19260_001, GSMUA_Achr1G11080_001, GSMUA_Achr2G10140_001, GSMUA_Achr4G30840_001, GSMUA_Achr7G25060_001,
GSMUA_Achr11G25820_001, GSMUA_Achr1G27880_001, GSMUA_Achr1G11470_001, GSMUA_Achr4G06850_001, GSMUA_Achr11G09380_001, GSMUA_Achr5G24960_001, GSMUA_Achr11G11190_001, GSMUA_Achr9G14100_001, GSMUA_AchrUn_randomG00870_001, GSMUA_Achr10G22970_001, GSMUA_Achr5G28360_001, GSMUA_Achr5G23530_001, GSMUA_Achr6G07640_001, GSMUA_Achr7G11630_001, GSMUA_Achr2G13140_001, GSMUA_Achr3G18170_001, GSMUA_Achr11G01790_001, GSMUA_Achr5G05720_001, GSMUA_AchrUn_randomG06170_001, GSMUA_AchrUn_randomG11880_001, GSMUA_Achr4G27600_001, GSMUA_Achr9G23940_001, GSMUA_Achr1G10560_001, GSMUA_Achr8G01920_001, GSMUA_AchrUn_randomG06370_001,
GSMUA_Achr4G30440_001, GSMUA_Achr4G17560_001, GSMUA_Achr9G30930_001, GSMUA_Achr6G05480_001, GSMUA_Achr9G22050_001, GSMUA_Achr6G17380_001, GSMUA_Achr2G22700_001, GSMUA_Achr6G15390_001, GSMUA_Achr7G22750_001, GSMUA_Achr1G07650_001, GSMUA_Achr9G17490_001, GSMUA_Achr9G02880_001, GSMUA_Achr5G26780_001, GSMUA_Achr4G31500_001, GSMUA_Achr4G17800_001, GSMUA_Achr1G25320_001, GSMUA_Achr8G03850_001, GSMUA_Achr8G05170_001, GSMUA_Achr10G14110_001, GSMUA_Achr1G13150_001, GSMUA_Achr2G07520_001, GSMUA_Achr1G25840_001, GSMUA_Achr10G26533_001, GSMUA_Achr9G21880_001, GSMUA_Achr6G23670_001,
GSMUA_Achr6G34040_001, GSMUA_Achr10G00980_001, GSMUA_Achr10G26220_001, GSMUA_Achr4G03080_001, GSMUA_Achr8G07570_001, GSMUA_Achr1G27820_001, GSMUA_AchrUn_randomG16920_001, GSMUA_Achr10G19700_001, GSMUA_Achr2G01900_001, GSMUA_Achr10G19180_001, GSMUA_Achr6G26590_001, GSMUA_Achr1G26950_001, GSMUA_Achr5G07660_001, GSMUA_Achr11G23370_001, GSMUA_Achr3G27890_001, GSMUA_Achr8G29910_001, GSMUA_Achr3G16610_001, GSMUA_Achr6G33822_001, GSMUA_AchrUn_randomG09300_001, GSMUA_Achr8G18170_001, GSMUA_Achr11G00900_001, GSMUA_Achr2G20580_001, GSMUA_Achr10G07350_001, GSMUA_Achr10G03820_001, GSMUA_Achr9G21460_001,
GSMUA_Achr7G21950_001, GSMUA_Achr6G16770_001, GSMUA_Achr5G15960_001, GSMUA_Achr5G00990_001, GSMUA_Achr10G23680_001, GSMUA_Achr8G00210_001, GSMUA_Achr10G20330_001, GSMUA_Achr9G17430_001, GSMUA_Achr8G00970_001, GSMUA_Achr1G23783_001, GSMUA_Achr1G11990_001, GSMUA_Achr9G05310_001, GSMUA_Achr11G10880_001, GSMUA_Achr7G03570_001, GSMUA_Achr10G19070_001, GSMUA_Achr8G04690_001, GSMUA_Achr6G13710_001, GSMUA_Achr9G05630_001, GSMUA_AchrUn_randomG19280_001, GSMUA_Achr3G03390_001, GSMUA_AchrUn_randomG25370_001, GSMUA_Achr4G03410_001, GSMUA_Achr9G10330_001, GSMUA_Achr6G05210_001, GSMUA_Achr5G13450_001,
GSMUA_Achr8G01262_001, GSMUA_Achr2G12840_001, GSMUA_Achr4G13760_001, GSMUA_AchrUn_randomG02490_001, GSMUA_AchrUn_randomG18840_001, GSMUA_Achr11G01620_001, GSMUA_AchrUn_randomG13360_001, GSMUA_Achr5G16960_001, GSMUA_Achr4G04620_001, GSMUA_Achr4G07720_001, GSMUA_Achr2G21680_001, GSMUA_Achr2G05730_001, GSMUA_Achr2G18880_001, GSMUA_Achr3G16090_001, GSMUA_Achr6G00360_001, GSMUA_Achr8G07730_001, GSMUA_Achr2G00280_001, GSMUA_Achr2G21810_001, GSMUA_Achr11G12280_001, GSMUA_Achr3G31760_001, GSMUA_Achr8G00770_001, GSMUA_Achr11G10110_001, GSMUA_AchrUn_randomG11080_001, GSMUA_Achr7G13380_001, GSMUA_Achr9G22930_001,
GSMUA_Achr9G10260_001, GSMUA_Achr7G06960_001, GSMUA_Achr3G23120_001, GSMUA_AchrUn_randomG16962_001, GSMUA_Achr2G10110_001
